A KEGG organism pathway
Organism: Edaphobacter albus (Prokaryotes > Bacteria > Acidobacteriota > Edaphobacter)
Projected from a reference pathway through KEGG orthologs, so not all of it need apply to this organism.

[Reactions]
1-Hydroxymethylnaphthalene => 1-Naphthaldehyde. 1-Hydroxymethylnaphthalene + NAD+ <=> 1-Naphthaldehyde + NADH + H+ (R06917, EC 1.1.1.1). Catalysed by alcohol dehydrogenase, propanol-preferring: H7846_17820.
(2-Naphthyl)methanol => 2-Naphthaldehyde. (2-Naphthyl)methanol + NAD+ <=> 2-Naphthaldehyde + NADH + H+ (R06927, EC 1.1.1.1). Catalysed by alcohol dehydrogenase, propanol-preferring: H7846_17820.

Name of this pathway: Naphthalene degradation - Edaphobacter albus
KEGG pathway edg00626
Class: Metabolism > Xenobiotics biodegradation and metabolism
